MapMan bin: Nutrient uptake > transition metal homeostasis > uptake systems > chelation-based strategy > iron-mobilizing coumarin biosynthesis > scopolin-hydrolizing beta-glycosyl hydrolase (BGLU42)
Species: Arabidopsis thaliana
Database: MapMan bin assignment (MapMan store resource 532)
Identifier: 25.4.1.2.2.4
Parent bin: Nutrient uptake > transition metal homeostasis > uptake systems > chelation-based strategy > iron-mobilizing coumarin biosynthesis

Genes assigned to this bin (1):
- BGLU42 (beta glucosidase 42)
